RNA processing > RNA surveillance > mRNA deadenylation-dependent decay > mRNA decapping complex > scaffold component VCS
Carica papaya, MapMan bin assignment (PLAZA 5.0)

Identifier: 16.4.2.2.4
Parent bin: RNA processing > RNA surveillance > mRNA deadenylation-dependent decay > mRNA decapping complex

Genes assigned to this bin (2):
- Cpa.g.sc12.90
- Cpa.g.sc27.194
